NAD metabolism in Lactobacillus algidus DSM 15638
Subsystem of AGORA2 Lactobacillus algidus DSM 15638, a genome-scale metabolic model of Lactobacillus algidus DSM 15638, version 2.01. It holds 9 reactions and 6 genes.
Reactions are grouped by the subsystem they have in other AGORA2 strains.

1. NAD Kinase (NADK), EC 2.7.1.23
   ATP + Nicotinamide adenine dinucleotide => ADP + proton + Nicotinamide adenine dinucleotide phosphate  (cytoplasm)
   Genes: FC66_RS06310

2. NAD kinase (dTTP) (NADK2), EC 2.7.1.23
   dTTP + Nicotinamide adenine dinucleotide => dTDP + proton + Nicotinamide adenine dinucleotide phosphate  (cytoplasm)
   Genes: FC66_RS06310

3. Purine-Nucleoside Phosphorylase (PNP), EC 2.4.2.-, 2.4.2.1
   hydrogenphosphate + N-Ribosylnicotinamide <=> proton + Nicotinamide + alpha-D-Ribose 1-phosphate  (cytoplasm)
   Genes: FC66_RS07010

4. nicotinamidase (NNAM), EC 3.5.1.19
   Water + Nicotinamide => Nicotinate + Ammonium  (cytoplasm)
   Genes: FC66_RS07205

5. NAPRTase (NAPRT), EC 2.4.2.11
   proton + Nicotinate + 5-Phospho-alpha-D-ribose 1-diphosphate => Nicotinate D-ribonucleotide + Diphosphate  (cytoplasm)
   Genes: FC66_RS04565

6. Nicotinate-Nucleotide Adenylyltransferase (NNATr), EC 2.7.7.1, 2.7.7.18
   ATP + proton + Nicotinate D-ribonucleotide => Deamino-NAD+ + Diphosphate  (cytoplasm)
   Genes: FC66_RS00380

7. NAD synthase (nh3) (NADS1), EC 6.3.1.5, 6.3.5.1
   ATP + Deamino-NAD+ + Ammonium => AMP + proton + Nicotinamide adenine dinucleotide + Diphosphate  (cytoplasm)
   Genes: FC66_RS04570

8. Nicotinate-nucleotide dimethylbenzimidazole phosphoribosyltransferase (NNDMBRT), EC 2.4.2.21
   5,6-Dimethylbenzimidazole + Nicotinate D-ribonucleotide => N1-(5-Phospho-alpha-D-ribosyl)-5,6-dimethylbenzimidazole + proton + Nicotinate  (cytoplasm)

9. nucleotide phosphatase (NP1_r), EC 2.4.2.1
   proton + Nicotinate + alpha-D-Ribose 1-phosphate <=> Nicotinate D-ribonucleoside + hydrogenphosphate  (cytoplasm)
   Genes: FC66_RS07010

Genes: FC66_RS06310, FC66_RS04570, FC66_RS04565, FC66_RS07205, FC66_RS00380, FC66_RS07010